L-leucine biosynthesis in Psychrobacter pasteurii

Class: Amino-acid biosynthesis. Proteins placed by automatic annotation (unreviewed entries).

Sub-pathway: L-leucine from 3-methyl-2-oxobutanoate
Step 1 of 4: 2-isopropylmalate synthase (EC 2.3.3.13). Genes: leuA (A1019T_01674, A0A1R4EGW3)
  3-methyl-2-oxobutanoate + acetyl-CoA + H2O = (2S)-2-isopropylmalate + CoA + H(+) [RHEA:21524]
Step 2 of 4: 3-isopropylmalate dehydratase (EC 4.2.1.33). Genes: leuD1 (A1019T_01104, A0A1R4EF59), leuC (A1019T_01103, A0A1R4EF81)
  (2R,3S)-3-isopropylmalate = (2S)-2-isopropylmalate [RHEA:32287]
Step 3 of 4: 3-isopropylmalate dehydrogenase (EC 1.1.1.85). Genes: leuB (A1019T_01105, A0A1R4EF57)
  (2R,3S)-3-isopropylmalate + NAD(+) = 4-methyl-2-oxopentanoate + CO2 + NADH [RHEA:32271]
Step 4 of 4: branched-chain-amino-acid transaminase (EC 2.6.1.42). Genes: ilvE (A1019T_02318, A0A1R4EIM0)
  L-isoleucine + 2-oxoglutarate = (S)-3-methyl-2-oxopentanoate + L-glutamate [RHEA:24801]
  L-leucine + 2-oxoglutarate = 4-methyl-2-oxopentanoate + L-glutamate [RHEA:18321]
  L-valine + 2-oxoglutarate = 3-methyl-2-oxobutanoate + L-glutamate [RHEA:24813]
